Pathway: Lysine degradation - Mesoterricola silvestris
KEGG pathway msil00310
Organism: Mesoterricola silvestris (Prokaryotes > Bacteria > Acidobacteriota > Mesoterricola)
Genes are placed on KEGG's reference pathway by orthology. The organism may not use every step.
Only part of this genome's gene assignments is listed here.
Class: Metabolism > Amino acid metabolism

## Reactions
- Glutaryl-CoA => Crotonoyl-CoA. Glutaryl-CoA + Electron-transferring flavoprotein <=> Crotonoyl-CoA + Reduced electron-transferring flavoprotein + CO2 (R02488, EC 1.3.8.6). Catalysed by glutaryl-CoA dehydrogenase: gcdH (METEAL_34480).
- Crotonoyl-CoA => (S)-3-Hydroxybutanoyl-CoA. (S)-3-Hydroxybutanoyl-CoA <=> Crotonoyl-CoA + H2O (R03026, EC 4.2.1.17). Catalysed by 3-hydroxyacyl-CoA dehydrogenase / enoyl-CoA hydratase / 3-hydroxybutyryl-CoA epimerase / enoyl-CoA isomerase: fadB (METEAL_11260).
- (S)-3-Hydroxybutanoyl-CoA <=> Acetoacetyl-CoA. (S)-3-Hydroxybutanoyl-CoA + NAD+ <=> Acetoacetyl-CoA + NADH + H+ (R01975, EC 1.1.1.35). Catalysed by 3-hydroxyacyl-CoA dehydrogenase / enoyl-CoA hydratase / 3-hydroxybutyryl-CoA epimerase / enoyl-CoA isomerase: fadB.
- Acetoacetyl-CoA => Acetyl-CoA. 2 Acetyl-CoA <=> CoA + Acetoacetyl-CoA (R00238, EC 2.3.1.9). Catalysed by acetyl-CoA C-acetyltransferase: METEAL_04090, METEAL_05070, METEAL_32090.
- [Dihydrolipoyllysine-residue succinyltransferase] S-glutaryldihydrolipoyllysine => Glutaryl-CoA. Glutaryl-CoA + Enzyme N6-(dihydrolipoyl)lysine <=> CoA + [Dihydrolipoyllysine-residue succinyltransferase] S-glutaryldihydrolipoyllysine (R02571, EC 2.3.1.61). Catalysed by 2-oxoglutarate dehydrogenase E2 component (dihydrolipoamide succinyltransferase): bfmBB (METEAL_16360).
- Enzyme N6-(dihydrolipoyl)lysine => Enzyme N6-(lipoyl)lysine. Enzyme N6-(dihydrolipoyl)lysine + NAD+ <=> Enzyme N6-(lipoyl)lysine + NADH + H+ (R07618, EC 1.8.1.4). Catalysed by dihydrolipoyl dehydrogenase: METEAL_39320.
- Acetoacetate + Butanoyl-CoA => Acetoacetyl-CoA. Butanoyl-CoA + Acetoacetate <=> Butanoic acid + Acetoacetyl-CoA (R01365, EC 2.8.3.9). Catalysed by acetate CoA/acetoacetate CoA-transferase alpha subunit: atoD.1 (METEAL_38750); acetate CoA/acetoacetate CoA-transferase beta subunit: scoB (METEAL_38760).
- D-Lysine <=> 6-Amino-2-oxohexanoate. D-Lysine + 2-Oxo acid <=> 6-Amino-2-oxohexanoate + D-Amino acid (R02851, EC 2.6.1.21). Catalysed by D-alanine transaminase: METEAL_21990.
- (2R,5S)-2,5-Diaminohexanoate <=> 2-Amino-5-oxohexanoate. (2R,5S)-2,5-Diaminohexanoate + H2O + NAD+ <=> 2-Amino-5-oxohexanoate + Ammonia + NADH + H+ (R04687, EC 1.4.1.12). Catalysed by 2,4-diaminopentanoate dehydrogenase: ord (METEAL_10850).
- (2R,5S)-2,5-Diaminohexanoate <=> 2-Amino-5-oxohexanoate. (2R,5S)-2,5-Diaminohexanoate + H2O + NADP+ <=> 2-Amino-5-oxohexanoate + Ammonia + NADPH + H+ (R04688, EC 1.4.1.12). Catalysed by 2,4-diaminopentanoate dehydrogenase: ord.
